# Simkania negevensis Z

Carbohydrate-active enzymes of this genome, by CAZy family (locus or protein name [GenBank protein]).
Taxonomy ID: 331113
Lineage: cellular organisms; Bacteria; Pseudomonadati; PVC group; Chlamydiota; Chlamydiia; Parachlamydiales; Simkaniaceae; Simkania; Simkania negevensis
Glycoside Hydrolases (GH) in 14 proteins; GlycosylTransferases (GT) in 34 proteins; Carbohydrate Esterases (CE) in 1 proteins; Carbohydrate-Binding Modules (CBM) in 4 proteins

GH1 (1): SNE_A06840 [CCB88561.1]
GH3 (1): SNE_A05320 (YbbD) [CCB88409.1]
GH18 (1): SNE_A20620 [CCB89939.1]
GH33 (1): SNE_A21550 (P0048d08.129) [CCB90032.1]
GH37 (1): SNE_A10090 (TreA) [CCB88886.1]
GH77 (2): SNE_A17690 [CCB89646.1]; SNE_A17880 [CCB89665.1]
GH81 (1): SNE_A21480 [CCB90025.1]
GH171 (1): SNE_A22610 (YbbC) [CCB90138.1]
GHnc (3): SNE_A13310 [CCB89208.1]; SNE_A17870 [CCB89664.1]; SNE_A18670 [CCB89744.1]
GT2 (5): SNE_A01180 [CCB87996.1]; SNE_A02940 [CCB88171.1]; SNE_A12350 [CCB89112.1]; SNE_A04900 [CCB88367.1]; SNE_A22730 [CCB90150.1]
GT2+GT2 (1): SNE_A18720 [CCB89749.1]
GT2+GT74 (1): SNE_A22770 [CCB90154.1]
GT4 (2): SNE_A08750 [CCB88752.1]; SNE_A22820 [CCB90159.1]
GT5 (1): SNE_A18140 (GlgA) [CCB89691.1]
GT9 (4): SNE_A02190 (RfaF) [CCB88096.1]; SNE_A02960 [CCB88173.1]; SNE_A08560 (WaaC) [CCB88733.1]; SNE_A19460 (fragment) [CCB89823.1]
GT19 (1): SNE_A18470 (LpxB) [CCB89724.1]
GT25 (1): SNE_A00320 (fragment) [CCB87910.1]
GT28 (1): SNE_A17250 [CCB89602.1]
GT30 (1): SNE_A12530 (WaaA) [CCB89130.1]
GT32 (7): SNE_A22750 [CCB90152.1]; SNE_A22760 [CCB90153.1]; SNE_A00310 (fragment) [CCB87909.1]; SNE_A00330 (fragment) [CCB87911.1]; SNE_A00340 (fragment) [CCB87912.1]; SNE_A00350 (fragment) [CCB87913.1]; SNE_A00360 (fragment) [CCB87914.1]
GT35 (2): SNE_A03020 (GlyP) [CCB88179.1]; SNE_B24410 (possible fragment) [CCB87800.1]
GT119 (2): SNE_A17260 (SpovE) [CCB89603.1]; SNE_A03170 (RodA) [CCB88194.1]
GT121 (1): SNE_A02330 [CCB88110.1]
GTnc (3): SNE_A05850 [CCB88462.1]; SNE_A05860 [CCB88463.1]; SNE_A13120 [CCB89189.1]
CE11 (1): SNE_A21410 [CCB90018.1]
CBM48+GH13 (2): SNE_A07190 (GlgB) [CCB88596.1]; SNE_A14390 [CCB89316.1]
CBM50 (1): SNE_A19130 [CCB89790.1]
CBM50+CBM50 (1): SNE_A17270 [CCB89604.1]